Organism: Pseudidiomarina halophila. Proteins placed by automatic annotation (unreviewed entries).

Sub-pathway: isopentenyl diphosphate from 1-deoxy-D-xylulose 5-phosphate
Step 1 of 6: 1-deoxy-D-xylulose-5-phosphate reductoisomerase (EC 1.1.1.267). Genes: dxr (CWI69_02615, A0A432Y1Z9)
  2-C-methyl-D-erythritol 4-phosphate + NADP(+) = 1-deoxy-D-xylulose 5-phosphate + NADPH + H(+) [RHEA:13717]
Step 2 of 6: 2-C-methyl-D-erythritol 4-phosphate cytidylyltransferase (EC 2.7.7.60). Genes: ispD (CWI69_02830, A0A432Y098)
  2-C-methyl-D-erythritol 4-phosphate + CTP + H(+) = 4-CDP-2-C-methyl-D-erythritol + diphosphate [RHEA:13429]
Step 3 of 6: 4-(cytidine 5'-diphospho)-2-C-methyl-D-erythritol kinase (EC 2.7.1.148). Genes: ispE (CWI69_01690, A0A432XZT3)
  4-CDP-2-C-methyl-D-erythritol + ATP = 4-CDP-2-C-methyl-D-erythritol 2-phosphate + ADP + H(+) [RHEA:18437]
Step 4 of 6: 2-C-methyl-D-erythritol 2,4-cyclodiphosphate synthase (EC 4.6.1.12). Genes: ispF (CWI69_02835, A0A432Y099)
  4-CDP-2-C-methyl-D-erythritol 2-phosphate = 2-C-methyl-D-erythritol 2,4-cyclic diphosphate + CMP [RHEA:23864]
Step 5 of 6: (E)-4-hydroxy-3-methylbut-2-enyl-diphosphate synthase (flavodoxin) (EC 1.17.7.3). Genes: ispG (CWI69_08875, A0A432XWK1)
  (2E)-4-hydroxy-3-methylbut-2-enyl diphosphate + oxidized [flavodoxin] + H2O + 2 H(+) = 2-C-methyl-D-erythritol 2,4-cyclic diphosphate + reduced [flavodoxin] [RHEA:43604]
Step 6 of 6: 4-hydroxy-3-methylbut-2-enyl diphosphate reductase (EC 1.17.7.4). Genes: ispH (CWI69_00565, A0A432XZ21)
  isopentenyl diphosphate + 2 oxidized [2Fe-2S]-[ferredoxin] + H2O = (2E)-4-hydroxy-3-methylbut-2-enyl diphosphate + 2 reduced [2Fe-2S]-[ferredoxin] + 2 H(+) [RHEA:24488]
  dimethylallyl diphosphate + 2 oxidized [2Fe-2S]-[ferredoxin] + H2O = (2E)-4-hydroxy-3-methylbut-2-enyl diphosphate + 2 reduced [2Fe-2S]-[ferredoxin] + 2 H(+) [RHEA:24825]

Pathway: isopentenyl diphosphate biosynthesis via DXP pathway (isoprenoid biosynthesis) in Pseudidiomarina halophila.
